A KEGG organism pathway
Organism: Dokdonella koreensis (Prokaryotes > Bacteria > other Gammaproteobacteria > Dokdonella)
Derived from the reference map by orthology, which does not show that the pathway is active here.

[Reaction sequence 1]
(1) Pimeloyl-[acyl-carrier protein] => 8-Amino-7-oxononanoate. Pimeloyl-[acyl-carrier protein] + L-Alanine <=> 8-Amino-7-oxononanoate + Acyl-carrier protein + CO2 (R10124, EC 2.3.1.47). Catalysed by 8-amino-7-oxononanoate synthase: I596_3650.
(2) New starting compound: Pimeloyl-CoA => 8-Amino-7-oxononanoate. Pimeloyl-CoA + L-Alanine <=> 8-Amino-7-oxononanoate + CoA + CO2 (R03210, EC 2.3.1.47). Catalysed by 8-amino-7-oxononanoate synthase: I596_3650.
(3) 8-Amino-7-oxononanoate => 7,8-Diaminononanoate. S-Adenosyl-L-methionine + 8-Amino-7-oxononanoate <=> S-Adenosyl-4-methylthio-2-oxobutanoate + 7,8-Diaminononanoate (R03231, EC 2.6.1.62). Catalysed by adenosylmethionine---8-amino-7-oxononanoate aminotransferase: I596_2746.
(4) 7,8-Diaminononanoate => Dethiobiotin. ATP + 7,8-Diaminononanoate + CO2 <=> ADP + Orthophosphate + Dethiobiotin (R03182, EC 6.3.3.3). Catalysed by dethiobiotin synthetase: I596_3123.
(5) Dethiobiotin => Biotin. Dethiobiotin + Sulfur donor + 2 S-Adenosyl-L-methionine + 2 e- + 2 H+ <=> Biotin + 2 L-Methionine + 2 5'-Deoxyadenosine (R01078, EC 2.8.1.6). Catalysed by biotin synthase: I596_3652.

[Reaction sequence 2 (genes listed for only part of it)]
(1) Malonyl-[acyl-carrier protein] => Malonyl-[acp] methyl ester. S-Adenosyl-L-methionine + Malonyl-[acyl-carrier protein] <=> S-Adenosyl-L-homocysteine + Malonyl-[acp] methyl ester (R09543, EC 2.1.1.197). Catalysed by malonyl-CoA O-methyltransferase: I596_3647.
(2) Malonyl-[acp] methyl ester => 3-Ketoglutaryl-[acp] methyl ester. Malonyl-[acp] methyl ester + Malonyl-[acyl-carrier protein] <=> 3-Ketoglutaryl-[acp] methyl ester + CO2 + Acyl-carrier protein (R10115, EC 2.3.1.179, 2.3.1.41). Catalysed by 3-oxoacyl-[acyl-carrier-protein] synthase I: I596_1300, I596_3391; 3-oxoacyl-[acyl-carrier-protein] synthase II: I596_2278, I596_3394.
(3) 3-Ketoglutaryl-[acp] methyl ester => 3-Hydroxyglutaryl-[acp] methyl ester. 3-Ketoglutaryl-[acp] methyl ester + NADPH + H+ <=> 3-Hydroxyglutaryl-[acp] methyl ester + NADP+ (R10116, EC 1.1.1.100). Catalysed by 3-oxoacyl-[acyl-carrier protein] reductase: I596_1601, I596_2280, I596_3393.
(4) 3-Hydroxyglutaryl-[acp] methyl ester => Enoylglutaryl-[acp] methyl ester. 3-Hydroxyglutaryl-[acp] methyl ester <=> Enoylglutaryl-[acp] methyl ester + H2O (R10117, EC 4.2.1.59). Catalysed by 3-hydroxyacyl-[acyl-carrier-protein] dehydratase: I596_912.
(5) Enoylglutaryl-[acp] methyl ester => Glutaryl-[acp] methyl ester. Reaction R10118. No gene is listed for this step.
(6) Glutaryl-[acp] methyl ester => 3-Ketopimeloyl-[acp] methyl ester. Glutaryl-[acp] methyl ester + Malonyl-[acyl-carrier protein] <=> 3-Ketopimeloyl-[acp] methyl ester + CO2 + Acyl-carrier protein (R10119, EC 2.3.1.179, 2.3.1.41). Catalysed by 3-oxoacyl-[acyl-carrier-protein] synthase I: I596_1300, I596_3391; 3-oxoacyl-[acyl-carrier-protein] synthase II: I596_2278, I596_3394.
(7) 3-Ketopimeloyl-[acp] methyl ester => 3-Hydroxypimeloyl-[acp] methyl ester. 3-Ketopimeloyl-[acp] methyl ester + NADPH + H+ <=> 3-Hydroxypimeloyl-[acp] methyl ester + NADP+ (R10120, EC 1.1.1.100). Catalysed by 3-oxoacyl-[acyl-carrier protein] reductase: I596_1601, I596_2280, I596_3393.
(8) 3-Hydroxypimeloyl-[acp] methyl ester => Enoylpimeloyl-[acp] methyl ester. 3-Hydroxypimeloyl-[acp] methyl ester <=> Enoylpimeloyl-[acp] methyl ester + H2O (R10121, EC 4.2.1.59). Catalysed by 3-hydroxyacyl-[acyl-carrier-protein] dehydratase: I596_912.
(9) Enoylpimeloyl-[acp] methyl ester => Pimeloyl-[acyl-carrier protein] methyl ester. Reaction R10122. No gene is listed for this step.
(10) Pimeloyl-[acyl-carrier protein] methyl ester => Pimeloyl-[acyl-carrier protein]. Pimeloyl-[acyl-carrier protein] methyl ester + H2O <=> Pimeloyl-[acyl-carrier protein] + Methanol (R09725, EC 3.1.1.85). Catalysed by pimeloyl-[acyl-carrier protein] methyl ester esterase: I596_3648.

[Further reactions]
  8-Amino-7-(carboxyamino)nonanoate => Dethiobiotin. 8-Amino-7-(carboxyamino)nonanoate + ATP <=> Dethiobiotin + ADP + Orthophosphate (R12934, EC 6.3.3.3). Catalysed by dethiobiotin synthetase: I596_3123.
  Biotin => Biotinyl-5'-AMP. ATP + Biotin <=> Diphosphate + Biotinyl-5'-AMP (R01074, EC 6.3.4.15). Catalysed by BirA family transcriptional regulator, biotin operon repressor / biotin---[acetyl-CoA-carboxylase] ligase: I596_30.
  Biotinyl-5'-AMP => Holo-[carboxylase]. Biotinyl-5'-AMP + Apo-[carboxylase] <=> AMP + Holo-[carboxylase] (R05145, EC 6.3.4.15). Catalysed by BirA family transcriptional regulator, biotin operon repressor / biotin---[acetyl-CoA-carboxylase] ligase: I596_30.

This pathway is Biotin metabolism - Dokdonella koreensis.
KEGG pathway dko00780
Class: Metabolism > Metabolism of cofactors and vitamins

[Modules complete in this genome]
  Biotin biosynthesis, pimeloyl-ACP/CoA => biotin (M00123)
